Siroheme biosynthesis in Mycolicibacterium aromaticivorans JS19b1 = JCM 16368

Class: Porphyrin-containing compound metabolism. Proteins placed by automatic annotation (unreviewed entries).

Sub-pathway: sirohydrochlorin from precorrin-2
Step 1 of 1: precorrin-2 dehydrogenase (EC 1.3.1.76). Genes: Y900_003040 (A0A064CE29)
  precorrin-2 + NAD(+) = sirohydrochlorin + NADH + 2 H(+) [RHEA:15613]
